1,2-propanediol degradation in Alteribacter lacisalsi

Class: Polyol metabolism. Proteins placed by automatic annotation (unreviewed entries).

Member: phosphate propanoyltransferase (EC 2.3.1.222). Genes: CR205_12275 (A0A2W0H8T4)
  propanoyl-CoA + phosphate = propanoyl phosphate + CoA [RHEA:28046]
